Non-homologous end-joining - Effusibacillus dendaii
KEGG pathway eff03450
Organism: Effusibacillus dendaii (Prokaryotes > Bacteria > Bacilli > Effusibacillus)
Derived from the reference map by orthology, which does not show that the pathway is active here.
Class: Genetic Information Processing > Replication and repair

Genes
  ku (skT53_31320): non-homologous end joining protein Ku [K10979]
  skT53_04160: DNA polymerase domain-containing protein [K01971; EC 6.5.1.1]
  skT53_31700: DNA ligase [K01971; EC 6.5.1.1]
